Organism: Zea mays
Source: MapMan bin assignment (MapMan store resource 537)

Genes assigned to this bin (2):
- LOC103635988 (ethylene-responsive transcription factor WRI1)
- LOC103638091 (Putative AP2/EREBP transcription factor superfamily protein)

MapMan bin: External stimuli response > symbiont > arbuscule branching > RAM1-dependent transcription factor (WRI5)
Identifier: 26.10.2.2
Parent bin: External stimuli response > symbiont > arbuscule branching
